Organism: Paraburkholderia ginsengisoli. Proteins placed by automatic annotation (unreviewed entries).

Sub-pathway: L-homoserine from L-aspartate
Step 1 of 3: aspartate kinase (EC 2.7.2.4). Genes: I6I06_01995 (A0A7T4N2Z0)
  L-aspartate + ATP = 4-phospho-L-aspartate + ADP [RHEA:23776]
Step 2 of 3: aspartate-semialdehyde dehydrogenase (EC 1.2.1.11). Genes: asd (I6I06_17270, A0A7T4N7P3)
  L-aspartate 4-semialdehyde + phosphate + NADP(+) = 4-phospho-L-aspartate + NADPH + H(+) [RHEA:24284]

Sub-pathway: O-succinyl-L-homoserine from L-homoserine
Step 1 of 1: homoserine O-succinyltransferase (EC 2.3.1.46). Genes: metXS (I6I06_11015, A0A7T4N0A8)
  L-homoserine + succinyl-CoA = O-succinyl-L-homoserine + CoA [RHEA:22008]

Sub-pathway: L-homocysteine from O-succinyl-L-homoserine
Step 1 of 1. Genes: metZ (I6I06_17330, A0A7T4TB26)
  O-succinyl-L-homoserine + hydrogen sulfide = L-homocysteine + succinate [RHEA:27826]

Sub-pathway: L-methionine from L-homocysteine (MetE route)
Step 1 of 1: 5-methyltetrahydropteroyltriglutamate--homocysteine S-methyltransferase (EC 2.1.1.14). Genes: metE (I6I06_23380, A0A7T4N5S7)
  5-methyltetrahydropteroyltri-L-glutamate + L-homocysteine = tetrahydropteroyltri-L-glutamate + L-methionine [RHEA:21196]

Sub-pathway: L-methionine from L-homocysteine (MetH route)
Step 1 of 1: methionine synthase (EC 2.1.1.13). Genes: metH (I6I06_10305, A0A7T4T7K2)
  (6S)-5-methyl-5,6,7,8-tetrahydrofolate + L-homocysteine = (6S)-5,6,7,8-tetrahydrofolate + L-methionine [RHEA:11172]

Not placed at a step:
Other members. Genes: I6I06_04885 (A0A7T4T9B1)

Pathway: L-methionine biosynthesis via de novo pathway (amino-acid biosynthesis) in Paraburkholderia ginsengisoli.
